Organism: Miscanthus sinensis
Source: MapMan bin assignment (PLAZA 5.0)

Genes assigned to this bin (5):
Misin07G214600, Misin11G123700, Misin12G129800, Misin12G130300, Misin13G008200

MapMan bin: Protein biosynthesis > organelle machinery > translation termination > ribosome recycling factor (RRF)
Identifier: 17.7.5.3
Parent bin: Protein biosynthesis > organelle machinery > translation termination
